Fatty acid beta-oxidation in Litoreibacter janthinus

Class: Lipid metabolism. Proteins placed by automatic annotation (unreviewed entries).

Member: 3-hydroxyacyl-CoA dehydrogenase (EC 1.1.1.35). Genes: SAMN04488002_1561 (A0A1I6GJ50), SAMN04488002_1899 (A0A1I6GRX4)
  a (3S)-3-hydroxyacyl-CoA + NAD(+) = a 3-oxoacyl-CoA + NADH + H(+) [RHEA:22432]
Other members. Genes: SAMN04488002_1956 (A0A1I6GTE5), SAMN04488002_3239 (A0A1I6HPN3)
